Organism: Profundibacter amoris BAR1, genome GCF_003544895.1 (Alphaproteobacteria); 11 of 11 orthologous groups of one pathway present.

- IlvA, Threonine deaminase (COG1171; EC 4.3.1.19): BAR1_RS03260 (WP_118941691.1, 324 aa), BAR1_RS03950 (WP_118941816.1, 322 aa), BAR1_RS13875 (WP_118943573.1, 322 aa), BAR1_RS17275 (WP_118944179.1, 412 aa)
  L-threonine = 2-oxobutanoate + NH4(+)
- IlvB, Acetolactate synthase large subunit (COG0028; EC 2.2.1.6): BAR1_RS03760 (WP_118941781.1, 592 aa), BAR1_RS04185 (WP_118941859.1, 535 aa), BAR1_RS09775 (WP_118942850.1, 584 aa), BAR1_RS13645 (WP_118943532.1, 530 aa), BAR1_RS15610 (WP_118943886.1, 576 aa)
  2 pyruvate + H(+) = (2S)-2-acetolactate + CO2
- IlvH, Acetolactate synthase small subunit (COG0440; EC 2.2.1.6): BAR1_RS09780 (WP_118942851.1, 186 aa)
  2 pyruvate + H(+) = (2S)-2-acetolactate + CO2
- IlvC, Ketol-acid reductoisomerase (COG0059; EC 1.1.1.86): BAR1_RS13565 (WP_118943516.1, 340 aa)
  (1) (2R)-2,3-dihydroxy-3-methylbutanoate + NADP(+) = (2S)-2-acetolactate + NADPH + H(+). (2) (2R,3R)-2,3-dihydroxy-3-methylpentanoate + NADP(+) = (S)-2-ethyl-2-hydroxy-3-oxobutanoate + NADPH + H(+)
- IlvD, Dihydroxyacid dehydratase (COG0129; EC 4.2.1.9): BAR1_RS16670 (WP_118944074.1, 577 aa)
  (2R)-2,3-dihydroxy-3-methylbutanoate = 3-methyl-2-oxobutanoate + H2O
- LeuA, Isopropylmalate synthase (COG0119; EC 2.3.3.13): BAR1_RS02520 (WP_118941554.1, 515 aa), BAR1_RS05110 (WP_118942019.1, 285 aa), BAR1_RS07315 (WP_118942411.1, 539 aa)
  3-methyl-2-oxobutanoate + acetyl-CoA + H2O = (2S)-2-isopropylmalate + CoA + H(+)
- LeuC, 3-isopropylmalate dehydratase large subunit (COG0065; EC 4.2.1.33): BAR1_RS00315 (WP_118941171.1, 469 aa)
  (2R,3S)-3-isopropylmalate = (2S)-2-isopropylmalate
- LeuD, 3-isopropylmalate dehydratase small subunit (COG0066; EC 4.2.1.33): BAR1_RS00320 (WP_118941172.1, 201 aa)
  (2R,3S)-3-isopropylmalate = (2S)-2-isopropylmalate
- IlvE, Branched-chain amino acid aminotransferase (COG0115; EC 2.6.1.42): BAR1_RS00460 (WP_118941196.1, 285 aa), BAR1_RS02130 (WP_118941492.1, 287 aa), BAR1_RS02915 (WP_118941629.1, 289 aa), BAR1_RS17295 (WP_118944554.1, 303 aa)
  L-leucine + 2-oxoglutarate = 4-methyl-2-oxopentanoate + L-glutamate
- AspB, Alanine aminotransferase (COG0436; EC 2.6.1.2): BAR1_RS07280 (WP_118942405.1, 390 aa), BAR1_RS09845 (WP_118942861.1, 394 aa), BAR1_RS10210 (WP_118944432.1, 383 aa), BAR1_RS11825 (WP_118943203.1, 400 aa), BAR1_RS14735 (WP_118944500.1, 393 aa)
  L-alanine + 2-oxoglutarate = pyruvate + L-glutamate
- TyrB, Aromatic amino acid transferase (COG1448; EC 2.6.1.57): BAR1_RS00970 (WP_118941290.1, 394 aa)
  an aromatic L-alpha-amino acid + 2-oxoglutarate = an aromatic oxo-acid + L-glutamate

Pathway or system: Isoleucine, leucine, valine biosynthesis.
